One subsystem of AGORA2 Bacillus paralicheniformis ATCC 9945a, a genome-scale metabolic model of Bacillus paralicheniformis ATCC 9945a, version 2.01: 26 reactions and 25 genes.

reaction | equation | compartment | EC | gene rule | PMID
Deoxyribokinase | ATP + 2-deoxy-D-ribose => 2-deoxy-D-ribose 5-phosphate(2-) + ADP + H+ | cytosol | 2.7.1.15 | BALI_RS18960 | -
2-Deoxy-D-ribose-5-phosphate acetaldehyde-lyase | 2-deoxy-D-ribose 5-phosphate(2-) <=> Acetaldehyde + Glyceraldehyde 3-phosphate | cytosol | 4.1.2.4 | BALI_RS13740 or BALI_RS20815 | -
Transaldolase | Glyceraldehyde 3-phosphate + Sedoheptulose 7-phosphate <=> D-Erythrose 4-phosphate + D-Fructose 6-phosphate | cytosol | 2.2.1.2 | BALI_RS19080 or BALI_RS19575 | -
Sedoheptulose 1,7-bisphosphate D-glyceraldehyde-3-phosphate-lyase | Sedoheptulose 1,7-bisphosphate <=> Dihydroxyacetone phosphate + D-Erythrose 4-phosphate | cytosol | 4.1.2.13 | BALI_RS19580 | -
Transketolase | D-Erythrose 4-phosphate + D-xylulose 5-phosphate(2-) <=> D-Fructose 6-phosphate + Glyceraldehyde 3-phosphate | cytosol | 2.2.1.1 | BALI_RS10205 or BALI_RS02535 or BALI_RS02530 | -
Transketolase | alpha-D-Ribose 5-phosphate + D-xylulose 5-phosphate(2-) <=> Glyceraldehyde 3-phosphate + Sedoheptulose 7-phosphate | cytosol | 2.2.1.1 | BALI_RS10205 or BALI_RS02535 or BALI_RS02530 | -
ATPSedoheptulose 7-phosphate 1-phosphotransferase | ATP + Sedoheptulose 7-phosphate => ADP + H+ + Sedoheptulose 1,7-bisphosphate | cytosol | 2.7.1.11 | BALI_RS15445 | -
2-Deoxy-D-Ribose 1-Phosphate 1, 5-Phosphomutase Ec:5.4.2.7 | 2-Deoxy-D-ribose 1-phosphate <=> 2-deoxy-D-ribose 5-phosphate(2-) | cytosol | 5.4.2.7 | BALI_RS12550 | -
2-dehydro-3-deoxy-phosphogluconate aldolase | 2-Dehydro-3-deoxy-D-gluconate 6-phosphate => Glyceraldehyde 3-phosphate + Pyruvate | cytosol | 4.1.2.14 | - | -
beta-D-Glucose-6-phosphateNADP+ 1-oxoreductase | beta-D-glucose 6-phosphate + NADP+ <=> 6-phospho-D-glucono-1,5-lactone + H+ + NADPH | cytosol | 1.1.1.49 | BALI_RS12855 | -
6-Phosphogluconolactonase | 6-phospho-D-glucono-1,5-lactone + H2O => 6-Phospho-D-gluconate + H+ | cytosol | 3.1.1.31 | BALI_RS20405 | -
Phosphogluconate Dehydrogenase | 6-Phospho-D-gluconate + NADP+ => CO2 + NADPH + D-ribulose 5-phosphate(2-) | cytosol | 1.1.1.351, 1.1.1.44 | BALI_RS12910 or BALI_RS21130 | -
Ribulose 5-Phosphate 3-Epimerase | D-ribulose 5-phosphate(2-) <=> D-xylulose 5-phosphate(2-) | cytosol | 5.1.3.1 | BALI_RS08955 | -
Ribose-5-Phosphate Isomerase | alpha-D-Ribose 5-phosphate <=> D-ribulose 5-phosphate(2-) | cytosol | 5.3.1.6 | BALI_RS19460 | -
phosphogluconate dehydrogenase, NAD-dependent | 6-Phospho-D-gluconate + NAD+ => CO2 + NADH + D-ribulose 5-phosphate(2-) | cytosol | - | BALI_RS21130 or BALI_RS12910 | -
glucose 6-phosphate dehydrogenase | D-Glucose 6-phosphate + NADP+ => 6-phospho-D-glucono-1,5-lactone + H+ + NADPH | cytosol | - | BALI_RS12855 | -
Gluconate dehydratase | D-gluconate => 2-Dehydro-3-deoxy-D-gluconate + H2O | cytosol | 4.2.1.39 | BALI_RS20110 | -
gluconokinase | ATP + D-gluconate => 6-Phospho-D-gluconate + ADP + H+ | cytosol | 2.7.1.12 | BALI_RS21120 | -
beta-D-Glucose:NAD+ 1-oxoreductase | beta D-glucose + NAD+ <=> Gluconolactone + H+ + NADH | cytosol | 1.1.1.47 | BALI_RS01780 or BALI_RS12905 | -
beta-D-Glucose:NADP+ 1-oxoreductase | beta D-glucose + NADP+ <=> Gluconolactone + H+ + NADPH | cytosol | 1.1.1.47 | BALI_RS01780 or BALI_RS12905 | -
Phosphopentomutase | alpha-D-Ribose 1-phosphate <=> alpha-D-Ribose 5-phosphate | cytosol | 5.4.2.-, 5.4.2.2, 5.4.2.7 | BALI_RS12550 | -
Phosphoribosylpyrophosphate Synthetase | ATP + alpha-D-Ribose 5-phosphate <=> AMP + H+ + 5-Phospho-alpha-D-ribose 1-diphosphate | cytosol | 2.7.6.1 | BALI_RS00325 | -
Ribokinase | ATP + D-ribose => ADP + H+ + alpha-D-Ribose 5-phosphate | cytosol | 2.7.1.15 | BALI_RS18960 | -
D-Ribulokinase | ATP + D-ribulose => ADP + H+ + D-ribulose 5-phosphate(2-) | cytosol | 2.7.1.47 | BALI_RS10330 or BALI_RS15230 | -
L-ribulokinase (L-ribulose) | ATP + L-Ribulose => ADP + H+ + L-Ribulose 5-phosphate | cytosol | 2.7.1.16 | BALI_RS10330 or BALI_RS15230 | -
Xylulokinase | ATP + D-xylulose => ADP + H+ + D-xylulose 5-phosphate(2-) | cytosol | 2.7.1.17 | BALI_RS20000 | -

Genes: BALI_RS18960, BALI_RS13740, BALI_RS20815, BALI_RS19580, BALI_RS12855, BALI_RS20110, BALI_RS12910, BALI_RS21130, BALI_RS21120, BALI_RS01780, BALI_RS12905, BALI_RS15445, BALI_RS20405, BALI_RS12550, BALI_RS00325, BALI_RS10330, BALI_RS15230, BALI_RS08955, BALI_RS19460, BALI_RS19080, BALI_RS19575, BALI_RS10205, BALI_RS02535, BALI_RS02530, BALI_RS20000

Subsystem: Pentose phosphate pathway